Organism: Williamsia sterculiae. Proteins placed by automatic annotation (unreviewed entries).

Sub-pathway: glycine from L-serine
Step 1 of 1: glycine hydroxymethyltransferase (EC 2.1.2.1). Genes: glyA (SAMN05445060_0872, A0A1N7DSK8), glyA (SAMN05445060_1119, A0A1N7E2I1)
  (6R)-5,10-methylene-5,6,7,8-tetrahydrofolate + glycine + H2O = (6S)-5,6,7,8-tetrahydrofolate + L-serine [RHEA:15481]

Pathway: glycine biosynthesis (amino-acid biosynthesis) in Williamsia sterculiae.
